A KEGG organism pathway
Organism: Bradyrhizobium huanghuaihaiense CB3035
Genes are placed on KEGG's reference pathway by orthology. The organism may not use every step.
Only part of this genome's gene assignments is listed here.

Reactions:
[Dihydrolipoyllysine-residue succinyltransferase] S-glutaryldihydrolipoyllysine => Glutaryl-CoA. Glutaryl-CoA + Enzyme N6-(dihydrolipoyl)lysine <=> CoA + [Dihydrolipoyllysine-residue succinyltransferase] S-glutaryldihydrolipoyllysine (R02571, EC 2.3.1.61). Catalysed by 2-oxoglutarate dehydrogenase E2 component (dihydrolipoamide succinyltransferase): odhB (N2603_01935).
Enzyme N6-(dihydrolipoyl)lysine => Enzyme N6-(lipoyl)lysine. Enzyme N6-(dihydrolipoyl)lysine + NAD+ <=> Enzyme N6-(lipoyl)lysine + NADH + H+ (R07618, EC 1.8.1.4). Catalysed by dihydrolipoyl dehydrogenase: lpdA (N2603_01945), lpdA (N2603_13645), lpdA (N2603_21530).

The pathway described above: Lysine degradation - Bradyrhizobium huanghuaihaiense CB3035
KEGG pathway bhua00310
Class: Metabolism > Amino acid metabolism
